Pentose phosphate pathway in Methylomarinovum caldicuralii IT-9

Genome GCF_033126985.1 (Gammaproteobacteria); 6 of 8 orthologous groups present.

- Zwf, Glucose-6-phosphate dehydrogenase (COG0364; EC 1.1.1.49): MCIT9_RS03600 (WP_317706052.1, 497 aa)
- Pgl, 6-phosphogluconolactonase (COG0363; EC 3.1.1.31): MCIT9_RS00020 (WP_317705419.1, 239 aa)
- Gnd, 6-phosphogluconate dehydrogenase (COG0362; EC 1.1.1.44): MCIT9_RS07605 (WP_317704315.1, 499 aa)
- Rpe, Ribulose-5-phosphate 3-epimerase (COG0036; EC 5.1.3.1): MCIT9_RS04340 (WP_317706190.1, 232 aa), MCIT9_RS06520 (WP_317706592.1, 227 aa)
- RpiA, Ribose 5-phosphate isomerase A (COG0120; EC 5.3.1.6): MCIT9_RS03445 (WP_317706024.1, 220 aa), MCIT9_RS07865 (WP_317704359.1, 224 aa)
- TktA, Transketolase (COG0021; EC 2.2.1.1): MCIT9_RS11105 (WP_317704947.1, 668 aa)
Not found in this genome: RpiB (COG0698), TalB (COG0176)
